# DNA replication - Helicobacter bilis
KEGG pathway hbl03030
Organism: Helicobacter bilis (Prokaryotes > Bacteria > Campylobacterota > Helicobacter)
Projected from a reference pathway through KEGG orthologs, so not all of it need apply to this organism.
Class: Genetic Information Processing > Replication and repair

A complex network of interacting proteins and enzymes is required for DNA replication. Generally, DNA replication follows a multistep enzymatic pathway. At the DNA replication fork, a DNA helicase (DnaB or MCM complex) precedes the DNA synthetic machinery and unwinds the duplex parental DNA in cooperation with the SSB or RPA. On the leading strand, replication occurs continuously in a 5 to 3 direction, whereas on the lagging strand, DNA replication occurs discontinuously by synthesis and joining of short Okazaki fragments. In prokaryotes, the leading strand replication apparatus consists of a DNA polymerase (pol III core), a sliding clamp (beta), and a clamp loader (gamma delta complex). The DNA primase (DnaG) is needed to form RNA primers. Normally, during replication of the lagging-strand DNA template, an RNA primer is removed either by an RNase H or by the 5 to 3 exonuclease activity of DNA pol I, and the DNA ligase joins the Okazaki fragments. In eukaryotes, three DNA polymerases (alpha, delta, and epsilon) have been identified. DNA primase forms a permanent complex with DNA polymerase alpha. PCNA and RFC function as a clamp and a clamp loader. FEN 1 and RNase H1 remove the RNA from the Okazaki fragments and DNA ligase I joins the DNA.

Genes
* XJ32_02335: DNA polymerase III subunit epsilon [K02342; EC 2.7.7.7]
* XJ32_07955: DNA polymerase III subunit alpha [K02337; EC 2.7.7.7]
* XJ32_10115: DNA polymerase III subunit gamma/tau [K02343; EC 2.7.7.7]
* XJ32_01950: DNA polymerase III subunit delta [K02341; EC 2.7.7.7]
* XJ32_00195: DNA polymerase III subunit delta [K02340; EC 2.7.7.7]
* XJ32_04770: DNA polymerase III subunit beta [K02338; EC 2.7.7.7]
* XJ32_11390: DNA helicase [K02314; EC 5.6.2.3]
* XJ32_03950: hypothetical protein [K02316; EC 2.7.7.101]
* XJ32_09415: DNA primase [K02316; EC 2.7.7.101]
* XJ32_00205: single-stranded DNA-binding protein [K03111]
* XJ32_08085: ribonuclease H [K03469; EC 3.1.26.4]
* XJ32_07165: ribonuclease HII [K03470; EC 3.1.26.4]
* XJ32_07650: NAD-dependent DNA ligase LigA [K01972; EC 6.5.1.2]
